Proline degradation in Puniceicoccus CR14

Genome GCF_033100135.1 (Verrucomicrobiota); 1 of 2 orthologous groups present.

- AdhE, Succinate-semialdehyde dehydrogenase (COG1012; EC 1.2.1.16): RZN69_RS00605 (WP_317834052.1, 488 aa), RZN69_RS01750 (WP_317834279.1, 498 aa), RZN69_RS15250 (WP_317832051.1, 453 aa), RZN69_RS19700 (WP_317833082.1, 487 aa), RZN69_RS21515 (WP_317833626.1, 463 aa)
  (1) succinate semialdehyde + NADP(+) + H2O = succinate + NADPH + 2 H(+). (2) succinate semialdehyde + NAD(+) + H2O = succinate + NADH + 2 H(+)
Not found in this genome: PutA (COG0506)
